Ectoine biosynthesis in Oceanobacillus oncorhynchi

Class: Amine and polyamine biosynthesis. Proteins placed by automatic annotation (unreviewed entries).

Sub-pathway: L-ectoine from L-aspartate 4-semialdehyde
Step 1 of 3: diaminobutyrate--2-oxoglutarate transaminase (EC 2.6.1.76). Genes: ectB (BN997_03252, A0A0A1MX36)
  L-2,4-diaminobutanoate + 2-oxoglutarate = L-aspartate 4-semialdehyde + L-glutamate [RHEA:11160]
Step 2 of 3: diaminobutyrate acetyltransferase (EC 2.3.1.178). Genes: ectA (BN997_03253, A0A0A1MV84)
  L-2,4-diaminobutanoate + acetyl-CoA = (2S)-4-acetamido-2-aminobutanoate + CoA + H(+) [RHEA:16901]
Step 3 of 3: ectoine synthase (EC 4.2.1.108). Genes: ectC (BN997_03251, A0A0A1MDD0)
  (2S)-4-acetamido-2-aminobutanoate = L-ectoine + H2O [RHEA:17281]
